Organism: Punica granatum
Source: MapMan bin assignment (PLAZA 5.0)

Genes assigned to this bin (3):
- PGR142G1426
- PGR102G3364
- PGR142G2734

MapMan bin: Lipid metabolism > fatty acid biosynthesis > fatty acid desaturation > electron supply > NADH:cytochrome-b5 reductase (CBR1)
Identifier: 5.1.7.1.1
Parent bin: Lipid metabolism > fatty acid biosynthesis > fatty acid desaturation > electron supply
